Organism: Marinimicrobium koreense. Proteins placed by automatic annotation (unreviewed entries).

Sub-pathway: menaquinol from 1,4-dihydroxy-2-naphthoate
Step 2 of 2: demethylmenaquinone methyltransferase (EC 2.1.1.163); 2-methoxy-6-polyprenyl-1,4-benzoquinol methylase (EC 2.1.1.201). Genes: ubiE (EDC38_2819, A0A3N1NT23)
  a 2-demethylmenaquinol + S-adenosyl-L-methionine = a menaquinol + S-adenosyl-L-homocysteine + H(+) [RHEA:42640]
  a 2-methoxy-6-(all-trans-polyprenyl)benzene-1,4-diol + S-adenosyl-L-methionine = a 5-methoxy-2-methyl-3-(all-trans-polyprenyl)benzene-1,4-diol + S-adenosyl-L-homocysteine + H(+) [RHEA:28286]

Pathway: menaquinone biosynthesis (quinol/quinone metabolism) in Marinimicrobium koreense.
